# Glutathione metabolism - Bartonella quintana RM-11
KEGG pathway bqr00480
Organism: Bartonella quintana RM-11 (Prokaryotes > Bacteria > Alphaproteobacteria > Bartonella)
Genes are placed on KEGG's reference pathway by orthology. The organism may not use every step.
Class: Metabolism > Metabolism of other amino acids

Glutathione biosynthesis, glutamate => glutathione (module M00118, complete in this genome):
Step 1: L-Glutamate => gamma-L-Glutamyl-L-cysteine. ATP + L-Glutamate + L-Cysteine <=> ADP + Orthophosphate + gamma-L-Glutamyl-L-cysteine (R00894, EC 6.3.2.2). Catalysed by glutamate---cysteine ligase: RM11_0280.
Step 2: gamma-L-Glutamyl-L-cysteine => Glutathione. ATP + gamma-L-Glutamyl-L-cysteine + Glycine <=> ADP + Orthophosphate + Glutathione (R00497, EC 6.3.2.3). Catalysed by glutathione synthase: RM11_0217.

Further reactions:
- NADPH + Glutathione disulfide => NADP+ + Glutathione. 2 Glutathione + NADP+ <=> Glutathione disulfide + NADPH + H+ (R00115, EC 1.8.1.7). Catalysed by glutathione reductase (NADPH): RM11_0643.
- Cys-Gly => Glycine + L-Cysteine. Cys-Gly + H2O <=> L-Cysteine + Glycine (R00899, EC 3.4.11.1, 3.4.11.2). Catalysed by leucyl aminopeptidase: RM11_0181; aminopeptidase N: RM11_0388.
- RX + Glutathione => R-S-Glutathione. RX + Glutathione <=> Halide + R-S-Glutathione (R03522, EC 2.5.1.18). Catalysed by glutathione S-transferase: RM11_0922.
- R-S-Cysteinylglycine => S-Substituted L-cysteine + Glycine. R-S-Cysteinylglycine + H2O <=> S-Substituted L-cysteine + Glycine (R04951, EC 3.4.11.1, 3.4.11.2). Catalysed by leucyl aminopeptidase: RM11_0181; aminopeptidase N: RM11_0388.
- NADP+ => NADPH. Isocitrate + NADP+ <=> 2-Oxoglutarate + CO2 + NADPH + H+ (R00267, EC 1.1.1.42). Catalysed by isocitrate dehydrogenase: RM11_0739.
- NADP+ => NADPH. beta-D-Glucose 6-phosphate + NADP+ <=> D-Glucono-1,5-lactone 6-phosphate + NADPH + H+ (R02736, EC 1.1.1.363, 1.1.1.49). Catalysed by glucose-6-phosphate 1-dehydrogenase: RM11_0272.
- L-Ornithine => Putrescine. L-Ornithine <=> Putrescine + CO2 (R00670, EC 4.1.1.17). Catalysed by ornithine decarboxylase: RM11_0942.

Modules complete in this genome:
- Glutathione biosynthesis, glutamate => glutathione (M00118)
